Arachidonic acid metabolism - Nicotiana sylvestris (wood tobacco)
KEGG pathway nsy00590
Organism: Nicotiana sylvestris (wood tobacco) (Eukaryotes > Plants > Eudicots > Nightshade family)
Derived from the reference map by orthology, which does not show that the pathway is active here.
Class: Metabolism > Lipid metabolism

[Reactions]
  Phosphatidylcholine <=> Arachidonate. Phosphatidylcholine + H2O <=> 1-Acyl-sn-glycero-3-phosphocholine + Arachidonate (R01317, EC 3.1.1.4). Catalysed by secretory phospholipase A2: 104249290; TAG lipase / steryl ester hydrolase / phospholipase A2 / LPA acyltransferase: 104219758, 104246754.
  Prostaglandin H2 <=> Prostaglandin E2 (R02265, EC 5.3.99.3). Catalysed by microsomal prostaglandin-E synthase 2: 104223157.
  Prostaglandin E2 => Prostaglandin F2alpha. Prostaglandin F2alpha + NADP+ <=> Prostaglandin E2 + NADPH + H+ (R02581, EC 1.1.1.184, 1.1.1.189). Catalysed by carbonyl reductase 1: 104217663, 104220950, 104221924, 104234288.
  Leukotriene A4 => Leukotriene B4. Leukotriene A4 + H2O <=> Leukotriene B4 (R03057, EC 3.3.2.6). Catalysed by leukotriene-A4 hydrolase: 104224450.
  Leukotriene C4 => Leukotriene D4. Leukotriene C4 + H2O <=> Leukotriene D4 + L-Glutamate (R09875, EC 3.4.19.14). Catalysed by gamma-glutamyltranspeptidase / glutathione hydrolase / leukotriene-C4 hydrolase: 104210077, 104217555.
